Amino acid metabolism > degradation > branched-chain amino acid > leucine > hydroxymethylglutaryl-CoA lyase
Fragaria vesca, MapMan bin assignment (PLAZA 5.0)

Identifier: 4.2.7.5.2
Parent bin: Amino acid metabolism > degradation > branched-chain amino acid > leucine

Genes assigned to this bin (2):
- FvH4_1g30200
- FvH4_5g27390
